2-oxoglutarate decarboxylation to succinyl-CoA

Organism: Capsicum annuum
Source: CannuumCyc enzyme list, placed on PMN pathways by enzyme name (computationally predicted pathway/genome database)

Identifier: PWY-5084
Synonyms: 2-oxoglutarate dehydrogenase complex; 2-ketoglutarate dehydrogenase complex; 2-oxoglutarate dehydrogenase system; 2-ketoglutarate dehydrogenase system; α-ketoglutarate dehydrogenase system
Pathway class: Respiration
Evidence in the reference record: experimental

Summary (from the reference record of this pathway):
General Information: 2-oxo acid dehydrogenase complexes convert 2-oxo acids to the corresponding acyl-CoA derivatives and produce NADH and CO2 in an irreversible reaction. Five members of this family are known at present, including the pyruvate decarboxylase complex (PDHC, see pyruvate decarboxylation to acetyl CoA), the α-ketoglutarate dehydrogenase complex (OGDHC; this pathway) and the glycine decarboxylase complex (GDHC; see photorespiration). They all function at strategic points in (usually aerobic) catabolic pathways and are subject to stringent control [PMID 9655933]. With the exception of GDHC, the 2-oxo acid dehydrogenase complexes share a common structure. They consist of three main components, namely a 2-oxo acid dehydrogenase (E1), a dihydrolipoamide acyltransferase (E2), and dihydrolipoamide dehydrogenase (E3). In mitochondria, the E1 component is a heterodimer composed of two subunits. E1, which contains a thiamin diphosphate cofactor, catalyzes the binding of the 2-oxo acid to the lipoyl group of E2, which then transfers an acyl group (the nature of the acyl group depends on the particular enzyme) to coenzyme A, forming an acyl-CoA, while reducing the lipoyl group to dihydrolipoyl. E3 then transfers the protons to NAD+, forming NADH and restoring the dihydrolipoyllysine group back to lipoyllysine. The pathway illustrated here presents the reactions catalyzed by the α-ketoglutarate dehydrogenase complex, a key enzyme of the TCA cycle II (plants and fungi). These reactions are summarized by the general reaction 2-oxoglutarate + coenzyme A + NAD+ → succinyl-CoA + CO2 + NADH.

Steps:
1. 2-oxoglutarate + a [2-oxoglutarate dehydrogenase E2 protein] N6-lipoyl-L-lysine + H+ => a [2-oxoglutarate dehydrogenase E2 protein] N6-S-succinyldihydrolipoyl-L-lysine + CO2 (EC 1.2.4.2; 2OXOGLUTDECARB-RXN)
   enzyme: 2-oxoglutarate decarboxylase, encoded by CA11g19560, CA03g27930, CA05g18750, CA05g03470
   follows step 3
2. coenzyme A + a [2-oxoglutarate dehydrogenase E2 protein] N6-S-succinyldihydrolipoyl-L-lysine => succinyl-CoA + a [2-oxoglutarate dehydrogenase E2 protein] N6-dihydrolipoyl-L-lysine (EC 2.3.1.61; RXN0-1147)
   enzyme: dihydrolipoyltranssuccinylase, encoded by CA03g10360, CA07g19710
3. a [2-oxoglutarate dehydrogenase E2 protein] N6-dihydrolipoyl-L-lysine + NAD+ => a [2-oxoglutarate dehydrogenase E2 protein] N6-lipoyl-L-lysine + NADH + H+ (EC 1.8.1.4; RXN-7716)
   no enzyme is linked to this step in the database

Genes (6): CA11g19560, CA03g27930, CA05g18750, CA05g03470, CA03g10360, CA07g19710
